Organism: Desulfobacca acetoxidans DSM 11109. Proteins placed by automatic annotation (unreviewed entries).

Sub-pathway: 1-deoxy-D-xylulose 5-phosphate from D-glyceraldehyde 3-phosphate and pyruvate
Step 1 of 1: 1-deoxy-D-xylulose-5-phosphate synthase (EC 2.2.1.7). Genes: dxs (Desac_0689, F2NGF7)
  D-glyceraldehyde 3-phosphate + pyruvate + H(+) = 1-deoxy-D-xylulose 5-phosphate + CO2 [RHEA:12605]

Pathway: 1-deoxy-D-xylulose 5-phosphate biosynthesis (metabolic intermediate biosynthesis) in Desulfobacca acetoxidans DSM 11109.
